Steroid biosynthesis in Zygosaccharomyces rouxii (part 2 of 2)
Subsystem of ecModel_batch_curated (Yeast-Species-GEMs, ec_Zygosaccharomyces_rouxii_GEM), a genome-scale metabolic model of Zygosaccharomyces rouxii. It holds 227 reactions and 21 genes.

- 0.00015579 prot_C5E0P4 [cytoplasm] + pmet_r_3281 [lipid particle] -> H+ [lipid particle] + palmitoleate [lipid particle] + diglyceride (1-16:0, 2-18:1) [lipid particle]. TAG lipase (1-16:0, 2-18:1, 3-16:1), lipid particle (No2), encoded by C5E0P4_ZYGRC.
- 0.00015579 prot_C5DSL5 [cytoplasm] + pmet_r_3281 [lipid particle] -> H+ [lipid particle] + palmitoleate [lipid particle] + diglyceride (1-16:0, 2-18:1) [lipid particle]. TAG lipase (1-16:0, 2-18:1, 3-16:1), lipid particle (No3), encoded by C5DSL5_ZYGRC.
- triglyceride (1-16:0, 2-18:1, 3-18:0) + H2O -> pmet_r_3282 in the lipid particle. TAG lipase (1-16:0, 2-18:1, 3-18:0), lipid particle (arm), encoded by C5DXZ7_ZYGRC or C5E0P4_ZYGRC or C5DSL5_ZYGRC.
- 0.00015579 prot_C5DXZ7 [cytoplasm] + pmet_r_3282 [lipid particle] -> H+ [lipid particle] + stearate [lipid particle] + diglyceride (1-16:0, 2-18:1) [lipid particle]. TAG lipase (1-16:0, 2-18:1, 3-18:0), lipid particle (No1), encoded by C5DXZ7_ZYGRC.
- 0.00015579 prot_C5E0P4 [cytoplasm] + pmet_r_3282 [lipid particle] -> H+ [lipid particle] + stearate [lipid particle] + diglyceride (1-16:0, 2-18:1) [lipid particle]. TAG lipase (1-16:0, 2-18:1, 3-18:0), lipid particle (No2), encoded by C5E0P4_ZYGRC.
- 0.00015579 prot_C5DSL5 [cytoplasm] + pmet_r_3282 [lipid particle] -> H+ [lipid particle] + stearate [lipid particle] + diglyceride (1-16:0, 2-18:1) [lipid particle]. TAG lipase (1-16:0, 2-18:1, 3-18:0), lipid particle (No3), encoded by C5DSL5_ZYGRC.
- triglyceride (1-16:0, 2-18:1, 3-18:1) + H2O -> pmet_r_3283 in the lipid particle. TAG lipase (1-16:0, 2-18:1, 3-18:1), lipid particle (arm), encoded by C5DXZ7_ZYGRC or C5E0P4_ZYGRC or C5DSL5_ZYGRC.
- 0.00015579 prot_C5DXZ7 [cytoplasm] + pmet_r_3283 [lipid particle] -> H+ [lipid particle] + oleate [lipid particle] + diglyceride (1-16:0, 2-18:1) [lipid particle]. TAG lipase (1-16:0, 2-18:1, 3-18:1), lipid particle (No1), encoded by C5DXZ7_ZYGRC.
- 0.00015579 prot_C5E0P4 [cytoplasm] + pmet_r_3283 [lipid particle] -> H+ [lipid particle] + oleate [lipid particle] + diglyceride (1-16:0, 2-18:1) [lipid particle]. TAG lipase (1-16:0, 2-18:1, 3-18:1), lipid particle (No2), encoded by C5E0P4_ZYGRC.
- 0.00015579 prot_C5DSL5 [cytoplasm] + pmet_r_3283 [lipid particle] -> H+ [lipid particle] + oleate [lipid particle] + diglyceride (1-16:0, 2-18:1) [lipid particle]. TAG lipase (1-16:0, 2-18:1, 3-18:1), lipid particle (No3), encoded by C5DSL5_ZYGRC.
- triglyceride (1-16:1, 2-18:1, 3-16:0) + H2O -> pmet_r_3284 in the lipid particle. TAG lipase (1-16:1, 2-18:1, 3-16:0), lipid particle (arm), encoded by C5DXZ7_ZYGRC or C5E0P4_ZYGRC or C5DSL5_ZYGRC.
- 0.00015579 prot_C5DXZ7 [cytoplasm] + pmet_r_3284 [lipid particle] -> H+ [lipid particle] + palmitate [lipid particle] + diglyceride (1-16:1, 2-18:1) [lipid particle]. TAG lipase (1-16:1, 2-18:1, 3-16:0), lipid particle (No1), encoded by C5DXZ7_ZYGRC.
- 0.00015579 prot_C5E0P4 [cytoplasm] + pmet_r_3284 [lipid particle] -> H+ [lipid particle] + palmitate [lipid particle] + diglyceride (1-16:1, 2-18:1) [lipid particle]. TAG lipase (1-16:1, 2-18:1, 3-16:0), lipid particle (No2), encoded by C5E0P4_ZYGRC.
- 0.00015579 prot_C5DSL5 [cytoplasm] + pmet_r_3284 [lipid particle] -> H+ [lipid particle] + palmitate [lipid particle] + diglyceride (1-16:1, 2-18:1) [lipid particle]. TAG lipase (1-16:1, 2-18:1, 3-16:0), lipid particle (No3), encoded by C5DSL5_ZYGRC.
- triglyceride (1-16:1, 2-18:1, 3-16:1) + H2O -> pmet_r_3285 in the lipid particle. TAG lipase (1-16:1, 2-18:1, 3-16:1), lipid particle (arm), encoded by C5DXZ7_ZYGRC or C5E0P4_ZYGRC or C5DSL5_ZYGRC.
- 0.00015579 prot_C5DXZ7 [cytoplasm] + pmet_r_3285 [lipid particle] -> H+ [lipid particle] + palmitoleate [lipid particle] + diglyceride (1-16:1, 2-18:1) [lipid particle]. TAG lipase (1-16:1, 2-18:1, 3-16:1), lipid particle (No1), encoded by C5DXZ7_ZYGRC.
- 0.00015579 prot_C5E0P4 [cytoplasm] + pmet_r_3285 [lipid particle] -> H+ [lipid particle] + palmitoleate [lipid particle] + diglyceride (1-16:1, 2-18:1) [lipid particle]. TAG lipase (1-16:1, 2-18:1, 3-16:1), lipid particle (No2), encoded by C5E0P4_ZYGRC.
- 0.00015579 prot_C5DSL5 [cytoplasm] + pmet_r_3285 [lipid particle] -> H+ [lipid particle] + palmitoleate [lipid particle] + diglyceride (1-16:1, 2-18:1) [lipid particle]. TAG lipase (1-16:1, 2-18:1, 3-16:1), lipid particle (No3), encoded by C5DSL5_ZYGRC.
- triglyceride (1-16:1, 2-18:1, 3-18:0) + H2O -> pmet_r_3286 in the lipid particle. TAG lipase (1-16:1, 2-18:1, 3-18:0), lipid particle (arm), encoded by C5DXZ7_ZYGRC or C5E0P4_ZYGRC or C5DSL5_ZYGRC.
- 0.00015579 prot_C5DXZ7 [cytoplasm] + pmet_r_3286 [lipid particle] -> H+ [lipid particle] + stearate [lipid particle] + diglyceride (1-16:1, 2-18:1) [lipid particle]. TAG lipase (1-16:1, 2-18:1, 3-18:0), lipid particle (No1), encoded by C5DXZ7_ZYGRC.
- 0.00015579 prot_C5E0P4 [cytoplasm] + pmet_r_3286 [lipid particle] -> H+ [lipid particle] + stearate [lipid particle] + diglyceride (1-16:1, 2-18:1) [lipid particle]. TAG lipase (1-16:1, 2-18:1, 3-18:0), lipid particle (No2), encoded by C5E0P4_ZYGRC.
- 0.00015579 prot_C5DSL5 [cytoplasm] + pmet_r_3286 [lipid particle] -> H+ [lipid particle] + stearate [lipid particle] + diglyceride (1-16:1, 2-18:1) [lipid particle]. TAG lipase (1-16:1, 2-18:1, 3-18:0), lipid particle (No3), encoded by C5DSL5_ZYGRC.
- triglyceride (1-16:1, 2-18:1, 3-18:1) + H2O -> pmet_r_3287 in the lipid particle. TAG lipase (1-16:1, 2-18:1, 3-18:1), lipid particle (arm), encoded by C5DXZ7_ZYGRC or C5E0P4_ZYGRC or C5DSL5_ZYGRC.
- 0.00015579 prot_C5DXZ7 [cytoplasm] + pmet_r_3287 [lipid particle] -> H+ [lipid particle] + oleate [lipid particle] + diglyceride (1-16:1, 2-18:1) [lipid particle]. TAG lipase (1-16:1, 2-18:1, 3-18:1), lipid particle (No1), encoded by C5DXZ7_ZYGRC.
- 0.00015579 prot_C5E0P4 [cytoplasm] + pmet_r_3287 [lipid particle] -> H+ [lipid particle] + oleate [lipid particle] + diglyceride (1-16:1, 2-18:1) [lipid particle]. TAG lipase (1-16:1, 2-18:1, 3-18:1), lipid particle (No2), encoded by C5E0P4_ZYGRC.
- 0.00015579 prot_C5DSL5 [cytoplasm] + pmet_r_3287 [lipid particle] -> H+ [lipid particle] + oleate [lipid particle] + diglyceride (1-16:1, 2-18:1) [lipid particle]. TAG lipase (1-16:1, 2-18:1, 3-18:1), lipid particle (No3), encoded by C5DSL5_ZYGRC.
- triglyceride (1-18:0, 2-18:1, 3-16:0) + H2O -> pmet_r_3288 in the lipid particle. TAG lipase (1-18:0, 2-18:1, 3-16:0), lipid particle (arm), encoded by C5DXZ7_ZYGRC or C5E0P4_ZYGRC or C5DSL5_ZYGRC.
- 0.00015579 prot_C5DXZ7 [cytoplasm] + pmet_r_3288 [lipid particle] -> H+ [lipid particle] + palmitate [lipid particle] + diglyceride (1-18:0, 2-18:1) [lipid particle]. TAG lipase (1-18:0, 2-18:1, 3-16:0), lipid particle (No1), encoded by C5DXZ7_ZYGRC.
- 0.00015579 prot_C5E0P4 [cytoplasm] + pmet_r_3288 [lipid particle] -> H+ [lipid particle] + palmitate [lipid particle] + diglyceride (1-18:0, 2-18:1) [lipid particle]. TAG lipase (1-18:0, 2-18:1, 3-16:0), lipid particle (No2), encoded by C5E0P4_ZYGRC.
- 0.00015579 prot_C5DSL5 [cytoplasm] + pmet_r_3288 [lipid particle] -> H+ [lipid particle] + palmitate [lipid particle] + diglyceride (1-18:0, 2-18:1) [lipid particle]. TAG lipase (1-18:0, 2-18:1, 3-16:0), lipid particle (No3), encoded by C5DSL5_ZYGRC.
- triglyceride (1-18:0, 2-18:1, 3-16:1) + H2O -> pmet_r_3289 in the lipid particle. TAG lipase (1-18:0, 2-18:1, 3-16:1), lipid particle (arm), encoded by C5DXZ7_ZYGRC or C5E0P4_ZYGRC or C5DSL5_ZYGRC.
- 0.00015579 prot_C5DXZ7 [cytoplasm] + pmet_r_3289 [lipid particle] -> H+ [lipid particle] + palmitoleate [lipid particle] + diglyceride (1-18:0, 2-18:1) [lipid particle]. TAG lipase (1-18:0, 2-18:1, 3-16:1), lipid particle (No1), encoded by C5DXZ7_ZYGRC.
- 0.00015579 prot_C5E0P4 [cytoplasm] + pmet_r_3289 [lipid particle] -> H+ [lipid particle] + palmitoleate [lipid particle] + diglyceride (1-18:0, 2-18:1) [lipid particle]. TAG lipase (1-18:0, 2-18:1, 3-16:1), lipid particle (No2), encoded by C5E0P4_ZYGRC.
- 0.00015579 prot_C5DSL5 [cytoplasm] + pmet_r_3289 [lipid particle] -> H+ [lipid particle] + palmitoleate [lipid particle] + diglyceride (1-18:0, 2-18:1) [lipid particle]. TAG lipase (1-18:0, 2-18:1, 3-16:1), lipid particle (No3), encoded by C5DSL5_ZYGRC.
- triglyceride (1-18:0, 2-18:1, 3-18:0) + H2O -> pmet_r_3290 in the lipid particle. TAG lipase (1-18:0, 2-18:1, 3-18:0), lipid particle (arm), encoded by C5DXZ7_ZYGRC or C5E0P4_ZYGRC or C5DSL5_ZYGRC.
- 0.00015579 prot_C5DXZ7 [cytoplasm] + pmet_r_3290 [lipid particle] -> H+ [lipid particle] + stearate [lipid particle] + diglyceride (1-18:0, 2-18:1) [lipid particle]. TAG lipase (1-18:0, 2-18:1, 3-18:0), lipid particle (No1), encoded by C5DXZ7_ZYGRC.
- 0.00015579 prot_C5E0P4 [cytoplasm] + pmet_r_3290 [lipid particle] -> H+ [lipid particle] + stearate [lipid particle] + diglyceride (1-18:0, 2-18:1) [lipid particle]. TAG lipase (1-18:0, 2-18:1, 3-18:0), lipid particle (No2), encoded by C5E0P4_ZYGRC.
- 0.00015579 prot_C5DSL5 [cytoplasm] + pmet_r_3290 [lipid particle] -> H+ [lipid particle] + stearate [lipid particle] + diglyceride (1-18:0, 2-18:1) [lipid particle]. TAG lipase (1-18:0, 2-18:1, 3-18:0), lipid particle (No3), encoded by C5DSL5_ZYGRC.
- triglyceride (1-18:0, 2-18:1, 3-18:1) + H2O -> pmet_r_3291 in the lipid particle. TAG lipase (1-18:0, 2-18:1, 3-18:1), lipid particle (arm), encoded by C5DXZ7_ZYGRC or C5E0P4_ZYGRC or C5DSL5_ZYGRC.
- 0.00015579 prot_C5DXZ7 [cytoplasm] + pmet_r_3291 [lipid particle] -> H+ [lipid particle] + oleate [lipid particle] + diglyceride (1-18:0, 2-18:1) [lipid particle]. TAG lipase (1-18:0, 2-18:1, 3-18:1), lipid particle (No1), encoded by C5DXZ7_ZYGRC.
- 0.00015579 prot_C5E0P4 [cytoplasm] + pmet_r_3291 [lipid particle] -> H+ [lipid particle] + oleate [lipid particle] + diglyceride (1-18:0, 2-18:1) [lipid particle]. TAG lipase (1-18:0, 2-18:1, 3-18:1), lipid particle (No2), encoded by C5E0P4_ZYGRC.
- 0.00015579 prot_C5DSL5 [cytoplasm] + pmet_r_3291 [lipid particle] -> H+ [lipid particle] + oleate [lipid particle] + diglyceride (1-18:0, 2-18:1) [lipid particle]. TAG lipase (1-18:0, 2-18:1, 3-18:1), lipid particle (No3), encoded by C5DSL5_ZYGRC.
- triglyceride (1-18:1, 2-18:1, 3-16:0) + H2O -> pmet_r_3292 in the lipid particle. TAG lipase (1-18:1, 2-18:1, 3-16:0), lipid particle (arm), encoded by C5DXZ7_ZYGRC or C5E0P4_ZYGRC or C5DSL5_ZYGRC.
- 0.00015579 prot_C5DXZ7 [cytoplasm] + pmet_r_3292 [lipid particle] -> H+ [lipid particle] + palmitate [lipid particle] + diglyceride (1-18:1, 2-18:1) [lipid particle]. TAG lipase (1-18:1, 2-18:1, 3-16:0), lipid particle (No1), encoded by C5DXZ7_ZYGRC.
- 0.00015579 prot_C5E0P4 [cytoplasm] + pmet_r_3292 [lipid particle] -> H+ [lipid particle] + palmitate [lipid particle] + diglyceride (1-18:1, 2-18:1) [lipid particle]. TAG lipase (1-18:1, 2-18:1, 3-16:0), lipid particle (No2), encoded by C5E0P4_ZYGRC.
- 0.00015579 prot_C5DSL5 [cytoplasm] + pmet_r_3292 [lipid particle] -> H+ [lipid particle] + palmitate [lipid particle] + diglyceride (1-18:1, 2-18:1) [lipid particle]. TAG lipase (1-18:1, 2-18:1, 3-16:0), lipid particle (No3), encoded by C5DSL5_ZYGRC.
- triglyceride (1-18:1, 2-18:1, 3-16:1) + H2O -> pmet_r_3293 in the lipid particle. TAG lipase (1-18:1, 2-18:1, 3-16:1), lipid particle (arm), encoded by C5DXZ7_ZYGRC or C5E0P4_ZYGRC or C5DSL5_ZYGRC.
- 0.00015579 prot_C5DXZ7 [cytoplasm] + pmet_r_3293 [lipid particle] -> H+ [lipid particle] + palmitoleate [lipid particle] + diglyceride (1-18:1, 2-18:1) [lipid particle]. TAG lipase (1-18:1, 2-18:1, 3-16:1), lipid particle (No1), encoded by C5DXZ7_ZYGRC.
- 0.00015579 prot_C5E0P4 [cytoplasm] + pmet_r_3293 [lipid particle] -> H+ [lipid particle] + palmitoleate [lipid particle] + diglyceride (1-18:1, 2-18:1) [lipid particle]. TAG lipase (1-18:1, 2-18:1, 3-16:1), lipid particle (No2), encoded by C5E0P4_ZYGRC.
- 0.00015579 prot_C5DSL5 [cytoplasm] + pmet_r_3293 [lipid particle] -> H+ [lipid particle] + palmitoleate [lipid particle] + diglyceride (1-18:1, 2-18:1) [lipid particle]. TAG lipase (1-18:1, 2-18:1, 3-16:1), lipid particle (No3), encoded by C5DSL5_ZYGRC.
- triglyceride (1-18:1, 2-18:1, 3-18:0) + H2O -> pmet_r_3294 in the lipid particle. TAG lipase (1-18:1, 2-18:1, 3-18:0), lipid particle (arm), encoded by C5DXZ7_ZYGRC or C5E0P4_ZYGRC or C5DSL5_ZYGRC.
- 0.00015579 prot_C5DXZ7 [cytoplasm] + pmet_r_3294 [lipid particle] -> H+ [lipid particle] + stearate [lipid particle] + diglyceride (1-18:1, 2-18:1) [lipid particle]. TAG lipase (1-18:1, 2-18:1, 3-18:0), lipid particle (No1), encoded by C5DXZ7_ZYGRC.
- 0.00015579 prot_C5E0P4 [cytoplasm] + pmet_r_3294 [lipid particle] -> H+ [lipid particle] + stearate [lipid particle] + diglyceride (1-18:1, 2-18:1) [lipid particle]. TAG lipase (1-18:1, 2-18:1, 3-18:0), lipid particle (No2), encoded by C5E0P4_ZYGRC.
- 0.00015579 prot_C5DSL5 [cytoplasm] + pmet_r_3294 [lipid particle] -> H+ [lipid particle] + stearate [lipid particle] + diglyceride (1-18:1, 2-18:1) [lipid particle]. TAG lipase (1-18:1, 2-18:1, 3-18:0), lipid particle (No3), encoded by C5DSL5_ZYGRC.
- triglyceride (1-18:1, 2-18:1, 3-18:1) + H2O -> pmet_r_3295 in the lipid particle. TAG lipase (1-18:1, 2-18:1, 3-18:1), lipid particle (arm), encoded by C5DXZ7_ZYGRC or C5E0P4_ZYGRC or C5DSL5_ZYGRC.
- 0.00015579 prot_C5DXZ7 [cytoplasm] + pmet_r_3295 [lipid particle] -> H+ [lipid particle] + oleate [lipid particle] + diglyceride (1-18:1, 2-18:1) [lipid particle]. TAG lipase (1-18:1, 2-18:1, 3-18:1), lipid particle (No1), encoded by C5DXZ7_ZYGRC.
- 0.00015579 prot_C5E0P4 [cytoplasm] + pmet_r_3295 [lipid particle] -> H+ [lipid particle] + oleate [lipid particle] + diglyceride (1-18:1, 2-18:1) [lipid particle]. TAG lipase (1-18:1, 2-18:1, 3-18:1), lipid particle (No2), encoded by C5E0P4_ZYGRC.
- 0.00015579 prot_C5DSL5 [cytoplasm] + pmet_r_3295 [lipid particle] -> H+ [lipid particle] + oleate [lipid particle] + diglyceride (1-18:1, 2-18:1) [lipid particle]. TAG lipase (1-18:1, 2-18:1, 3-18:1), lipid particle (No3), encoded by C5DSL5_ZYGRC.
- H2O [lipid particle] + phosphatidylcholine (1-16:0, 2-16:1) [lipid particle] + 0.00015579 prot_C5E0P4 [cytoplasm] -> H+ [lipid particle] + palmitoleate [lipid particle] + 1-acylglycerophosphocholine (16:0) [lipid particle]. PC phospholipase A2 (1-16:0, 2-16:1), lipid particle (No1), encoded by C5E0P4_ZYGRC.
- H2O [lipid particle] + phosphatidylcholine (1-16:1, 2-16:1) [lipid particle] + 0.00015579 prot_C5E0P4 [cytoplasm] -> H+ [lipid particle] + palmitoleate [lipid particle] + 1-acylglycerophosphocholine (16:1) [lipid particle]. PC phospholipase A2 (1-16:1, 2-16:1), lipid particle (No1), encoded by C5E0P4_ZYGRC.
- H2O [lipid particle] + phosphatidylcholine (1-18:0, 2-16:1) [lipid particle] + 0.00015579 prot_C5E0P4 [cytoplasm] -> H+ [lipid particle] + palmitoleate [lipid particle] + 1-acylglycerophosphocholine (18:0) [lipid particle]. PC phospholipase A2 (1-18:0, 2-16:1), lipid particle (No1), encoded by C5E0P4_ZYGRC.
- H2O [lipid particle] + phosphatidylcholine (1-18:1, 2-16:1) [lipid particle] + 0.00015579 prot_C5E0P4 [cytoplasm] -> H+ [lipid particle] + palmitoleate [lipid particle] + 1-acylglycerophosphocholine (18:1) [lipid particle]. PC phospholipase A2 (1-18:1, 2-16:1), lipid particle (No1), encoded by C5E0P4_ZYGRC.
- H2O [lipid particle] + phosphatidylcholine (1-16:0, 2-18:1) [lipid particle] + 0.00015579 prot_C5E0P4 [cytoplasm] -> H+ [lipid particle] + oleate [lipid particle] + 1-acylglycerophosphocholine (16:0) [lipid particle]. PC phospholipase A2 (1-16:0, 2-18:1), lipid particle (No1), encoded by C5E0P4_ZYGRC.
- H2O [lipid particle] + phosphatidylcholine (1-16:1, 2-18:1) [lipid particle] + 0.00015579 prot_C5E0P4 [cytoplasm] -> H+ [lipid particle] + oleate [lipid particle] + 1-acylglycerophosphocholine (16:1) [lipid particle]. PC phospholipase A2 (1-16:1, 2-18:1), lipid particle (No1), encoded by C5E0P4_ZYGRC.
- H2O [lipid particle] + phosphatidylcholine (1-18:0, 2-18:1) [lipid particle] + 0.00015579 prot_C5E0P4 [cytoplasm] -> H+ [lipid particle] + oleate [lipid particle] + 1-acylglycerophosphocholine (18:0) [lipid particle]. PC phospholipase A2 (1-18:0, 2-18:1), lipid particle (No1), encoded by C5E0P4_ZYGRC.
- H2O [lipid particle] + phosphatidylcholine (1-18:1, 2-18:1) [lipid particle] + 0.00015579 prot_C5E0P4 [cytoplasm] -> H+ [lipid particle] + oleate [lipid particle] + 1-acylglycerophosphocholine (18:1) [lipid particle]. PC phospholipase A2 (1-18:1, 2-18:1), lipid particle (No1), encoded by C5E0P4_ZYGRC.
- H2O [lipid particle] + phosphatidylethanolamine (1-16:0, 2-16:1) [lipid particle] + 0.00015579 prot_C5E0P4 [cytoplasm] -> H+ [lipid particle] + palmitoleate [lipid particle] + 1-acylglycerophosphoethanolamine (16:0) [lipid particle]. PE phospholipase A2 (1-16:0, 2-16:1), lipid particle (No1), encoded by C5E0P4_ZYGRC.
- H2O [lipid particle] + phosphatidylethanolamine (1-16:1, 2-16:1) [lipid particle] + 0.00015579 prot_C5E0P4 [cytoplasm] -> H+ [lipid particle] + palmitoleate [lipid particle] + 1-acylglycerophosphoethanolamine (16:1) [lipid particle]. PE phospholipase A2 (1-16:1, 2-16:1), lipid particle (No1), encoded by C5E0P4_ZYGRC.
- H2O [lipid particle] + phosphatidylethanolamine (1-18:0, 2-16:1) [lipid particle] + 0.00015579 prot_C5E0P4 [cytoplasm] -> H+ [lipid particle] + palmitoleate [lipid particle] + 1-acylglycerophosphoethanolamine (18:0) [lipid particle]. PE phospholipase A2 (1-18:0, 2-16:1), lipid particle (No1), encoded by C5E0P4_ZYGRC.
- H2O [lipid particle] + phosphatidylethanolamine (1-18:1, 2-16:1) [lipid particle] + 0.00015579 prot_C5E0P4 [cytoplasm] -> H+ [lipid particle] + palmitoleate [lipid particle] + 1-acylglycerophosphoethanolamine (18:1) [lipid particle]. PE phospholipase A2 (1-18:1, 2-16:1), lipid particle (No1), encoded by C5E0P4_ZYGRC.
- H2O [lipid particle] + phosphatidylethanolamine (1-16:0, 2-18:1) [lipid particle] + 0.00015579 prot_C5E0P4 [cytoplasm] -> H+ [lipid particle] + oleate [lipid particle] + 1-acylglycerophosphoethanolamine (16:0) [lipid particle]. PE phospholipase A2 (1-16:0, 2-18:1), lipid particle (No1), encoded by C5E0P4_ZYGRC.
- H2O [lipid particle] + phosphatidylethanolamine (1-16:1, 2-18:1) [lipid particle] + 0.00015579 prot_C5E0P4 [cytoplasm] -> H+ [lipid particle] + oleate [lipid particle] + 1-acylglycerophosphoethanolamine (16:1) [lipid particle]. PE phospholipase A2 (1-16:1, 2-18:1), lipid particle (No1), encoded by C5E0P4_ZYGRC.
- H2O [lipid particle] + phosphatidylethanolamine (1-18:0, 2-18:1) [lipid particle] + 0.00015579 prot_C5E0P4 [cytoplasm] -> H+ [lipid particle] + oleate [lipid particle] + 1-acylglycerophosphoethanolamine (18:0) [lipid particle]. PE phospholipase A2 (1-18:0, 2-18:1), lipid particle (No1), encoded by C5E0P4_ZYGRC.
- H2O [lipid particle] + phosphatidylethanolamine (1-18:1, 2-18:1) [lipid particle] + 0.00015579 prot_C5E0P4 [cytoplasm] -> H+ [lipid particle] + oleate [lipid particle] + 1-acylglycerophosphoethanolamine (18:1) [lipid particle]. PE phospholipase A2 (1-18:1, 2-18:1), lipid particle (No1), encoded by C5E0P4_ZYGRC.
- oleoyl-CoA + episterol -> CoA + episteryl oleate in the endoplasmic reticulum membrane. acyl-CoA:sterol acyltransferase (oleoyl-CoA:episterol), ER membrane (EC 2.3.1.26), encoded by C5DVR1_ZYGRC.
- CoA + episteryl oleate -> oleoyl-CoA + episterol in the endoplasmic reticulum membrane. acyl-CoA:sterol acyltransferase (oleoyl-CoA:episterol), ER membrane (reversible) (EC 2.3.1.26), encoded by C5DVR1_ZYGRC.
- oleoyl-CoA + ergosterol -> CoA + ergosteryl oleate in the endoplasmic reticulum membrane. acyl-CoA:sterol acyltransferase (oleoyl-CoA:ergosterol), ER membrane (EC 2.3.1.26), encoded by C5DVR1_ZYGRC.
- CoA + ergosteryl oleate -> oleoyl-CoA + ergosterol in the endoplasmic reticulum membrane. acyl-CoA:sterol acyltransferase (oleoyl-CoA:ergosterol), ER membrane (reversible) (EC 2.3.1.26), encoded by C5DVR1_ZYGRC.
- oleoyl-CoA + fecosterol -> CoA + fecosteryl oleate in the endoplasmic reticulum membrane. acyl-CoA:sterol acyltransferase (oleoyl-CoA:fecosterol), ER membrane (EC 2.3.1.26), encoded by C5DVR1_ZYGRC.
- CoA + fecosteryl oleate -> oleoyl-CoA + fecosterol in the endoplasmic reticulum membrane. acyl-CoA:sterol acyltransferase (oleoyl-CoA:fecosterol), ER membrane (reversible) (EC 2.3.1.26), encoded by C5DVR1_ZYGRC.
- oleoyl-CoA + lanosterol -> CoA + lanosteryl oleate in the endoplasmic reticulum membrane. acyl-CoA:sterol acyltransferase (oleoyl-CoA:lanosterol), ER membrane (EC 2.3.1.26), encoded by C5DVR1_ZYGRC.
- CoA + lanosteryl oleate -> oleoyl-CoA + lanosterol in the endoplasmic reticulum membrane. acyl-CoA:sterol acyltransferase (oleoyl-CoA:lanosterol), ER membrane (reversible) (EC 2.3.1.26), encoded by C5DVR1_ZYGRC.
- oleoyl-CoA + zymosterol -> CoA + zymosteryl oleate in the endoplasmic reticulum membrane. acyl-CoA:sterol acyltransferase (oleoyl-CoA:zymosterol), ER membrane (EC 2.3.1.26), encoded by C5DVR1_ZYGRC.
- CoA + zymosteryl oleate -> oleoyl-CoA + zymosterol in the endoplasmic reticulum membrane. acyl-CoA:sterol acyltransferase (oleoyl-CoA:zymosterol), ER membrane (reversible) (EC 2.3.1.26), encoded by C5DVR1_ZYGRC.
- oleoyl-CoA + diglyceride (1-16:0, 2-16:1) -> CoA + triglyceride (1-16:0, 2-16:1, 3-18:1) in the endoplasmic reticulum membrane. diacylglycerol acyltransferase (1-16:0, 2-16:1, 3-18:1), ER membrane (EC 2.3.1.20, 2.3.1.22, 2.3.1.26), encoded by C5DVR1_ZYGRC or C5DXS1_ZYGRC.
- oleoyl-CoA + diglyceride (1-16:0, 2-18:1) -> CoA + triglyceride (1-16:0, 2-18:1, 3-18:1) in the endoplasmic reticulum membrane. diacylglycerol acyltransferase (1-16:0, 2-18:1, 3-18:1), ER membrane (EC 2.3.1.20, 2.3.1.22, 2.3.1.26), encoded by C5DVR1_ZYGRC or C5DXS1_ZYGRC.
- oleoyl-CoA + diglyceride (1-16:1, 2-16:1) -> CoA + triglyceride (1-16:1, 2-16:1, 3-18:1) in the endoplasmic reticulum membrane. diacylglycerol acyltransferase (1-16:1, 2-16:1, 3-18:1), ER membrane (EC 2.3.1.20, 2.3.1.22, 2.3.1.26), encoded by C5DVR1_ZYGRC or C5DXS1_ZYGRC.
- oleoyl-CoA + diglyceride (1-16:1, 2-18:1) -> CoA + triglyceride (1-16:1, 2-18:1, 3-18:1) in the endoplasmic reticulum membrane. diacylglycerol acyltransferase (1-16:1, 2-18:1, 3-18:1), ER membrane (EC 2.3.1.20, 2.3.1.22, 2.3.1.26), encoded by C5DVR1_ZYGRC or C5DXS1_ZYGRC.
- oleoyl-CoA + diglyceride (1-18:0, 2-16:1) -> CoA + triglyceride (1-18:0, 2-16:1, 3-18:1) in the endoplasmic reticulum membrane. diacylglycerol acyltransferase (1-18:0, 2-16:1, 3-18:1), ER membrane (EC 2.3.1.20, 2.3.1.22, 2.3.1.26), encoded by C5DVR1_ZYGRC or C5DXS1_ZYGRC.
- oleoyl-CoA + diglyceride (1-18:0, 2-18:1) -> CoA + triglyceride (1-18:0, 2-18:1, 3-18:1) in the endoplasmic reticulum membrane. diacylglycerol acyltransferase (1-18:0, 2-18:1, 3-18:1), ER membrane (EC 2.3.1.20, 2.3.1.22, 2.3.1.26), encoded by C5DVR1_ZYGRC or C5DXS1_ZYGRC.
- oleoyl-CoA + diglyceride (1-18:1, 2-16:1) -> CoA + triglyceride (1-18:1, 2-16:1, 3-18:1) in the endoplasmic reticulum membrane. diacylglycerol acyltransferase (1-18:1, 2-16:1, 3-18:1), ER membrane (EC 2.3.1.20, 2.3.1.22, 2.3.1.26), encoded by C5DVR1_ZYGRC or C5DXS1_ZYGRC.
- oleoyl-CoA + diglyceride (1-18:1, 2-18:1) -> CoA + triglyceride (1-18:1, 2-18:1, 3-18:1) in the endoplasmic reticulum membrane. diacylglycerol acyltransferase (1-18:1, 2-18:1, 3-18:1), ER membrane (EC 2.3.1.20, 2.3.1.22, 2.3.1.26), encoded by C5DVR1_ZYGRC or C5DXS1_ZYGRC.
- palmitoleoyl-CoA(4-) + zymosterol -> CoA + zymosteryl palmitoleate in the endoplasmic reticulum membrane. acyl-CoA:sterol acyltransferase (palmitoleoyl-CoA:zymosterol), ER membrane (EC 2.3.1.26), encoded by C5DVR1_ZYGRC.
- CoA + zymosteryl palmitoleate -> palmitoleoyl-CoA(4-) + zymosterol in the endoplasmic reticulum membrane. acyl-CoA:sterol acyltransferase (palmitoleoyl-CoA:zymosterol), ER membrane (reversible) (EC 2.3.1.26), encoded by C5DVR1_ZYGRC.
- palmitoleoyl-CoA(4-) + episterol -> CoA + episteryl palmitoleate in the endoplasmic reticulum membrane. acyl-CoA:sterol acyltransferase (palmitoleoyl-CoA:episterol), ER membrane (EC 2.3.1.26), encoded by C5DVR1_ZYGRC.
- CoA + episteryl palmitoleate -> palmitoleoyl-CoA(4-) + episterol in the endoplasmic reticulum membrane. acyl-CoA:sterol acyltransferase (palmitoleoyl-CoA:episterol), ER membrane (reversible) (EC 2.3.1.26), encoded by C5DVR1_ZYGRC.
- palmitoleoyl-CoA(4-) + ergosterol -> CoA + ergosteryl palmitoleate in the endoplasmic reticulum membrane. acyl-CoA:sterol acyltransferase (palmitoleoyl-CoA:ergosterol), ER membrane (EC 2.3.1.26), encoded by C5DVR1_ZYGRC.
- CoA + ergosteryl palmitoleate -> palmitoleoyl-CoA(4-) + ergosterol in the endoplasmic reticulum membrane. acyl-CoA:sterol acyltransferase (palmitoleoyl-CoA:ergosterol), ER membrane (reversible) (EC 2.3.1.26), encoded by C5DVR1_ZYGRC.
- palmitoleoyl-CoA(4-) + fecosterol -> CoA + fecosteryl palmitoleate in the endoplasmic reticulum membrane. acyl-CoA:sterol acyltransferase (palmitoleoyl-CoA:fecosterol), ER membrane (EC 2.3.1.26), encoded by C5DVR1_ZYGRC.
- CoA + fecosteryl palmitoleate -> palmitoleoyl-CoA(4-) + fecosterol in the endoplasmic reticulum membrane. acyl-CoA:sterol acyltransferase (palmitoleoyl-CoA:fecosterol), ER membrane (reversible) (EC 2.3.1.26), encoded by C5DVR1_ZYGRC.
- palmitoleoyl-CoA(4-) + lanosterol -> CoA + lanosteryl palmitoleate in the endoplasmic reticulum membrane. acyl-CoA:sterol acyltransferase (palmitoleoyl-CoA:lanosterol), ER membrane (EC 2.3.1.26), encoded by C5DVR1_ZYGRC.
- CoA + lanosteryl palmitoleate -> palmitoleoyl-CoA(4-) + lanosterol in the endoplasmic reticulum membrane. acyl-CoA:sterol acyltransferase (palmitoleoyl-CoA:lanosterol), ER membrane (reversible) (EC 2.3.1.26), encoded by C5DVR1_ZYGRC.
- palmitoleoyl-CoA(4-) + diglyceride (1-16:0, 2-16:1) -> CoA + triglyceride (1-16:0, 2-16:1, 3-16:1) in the endoplasmic reticulum membrane. diacylglycerol acyltransferase (1-16:0, 2-16:1, 3-16:1), ER membrane (EC 2.3.1.20, 2.3.1.22, 2.3.1.26), encoded by C5DVR1_ZYGRC or C5DXS1_ZYGRC.
- palmitoleoyl-CoA(4-) + diglyceride (1-16:0, 2-18:1) -> CoA + triglyceride (1-16:0, 2-18:1, 3-16:1) in the endoplasmic reticulum membrane. diacylglycerol acyltransferase (1-16:0, 2-18:1, 3-16:1), ER membrane (EC 2.3.1.20, 2.3.1.22, 2.3.1.26), encoded by C5DVR1_ZYGRC or C5DXS1_ZYGRC.
- palmitoleoyl-CoA(4-) + diglyceride (1-16:1, 2-16:1) -> CoA + triglyceride (1-16:1, 2-16:1, 3-16:1) in the endoplasmic reticulum membrane. diacylglycerol acyltransferase (1-16:1, 2-16:1, 3-16:1), ER membrane (EC 2.3.1.20, 2.3.1.22, 2.3.1.26), encoded by C5DVR1_ZYGRC or C5DXS1_ZYGRC.
- palmitoleoyl-CoA(4-) + diglyceride (1-16:1, 2-18:1) -> CoA + triglyceride (1-16:1, 2-18:1, 3-16:1) in the endoplasmic reticulum membrane. diacylglycerol acyltransferase (1-16:1, 2-18:1, 3-16:1), ER membrane (EC 2.3.1.20, 2.3.1.22, 2.3.1.26), encoded by C5DVR1_ZYGRC or C5DXS1_ZYGRC.
- palmitoleoyl-CoA(4-) + diglyceride (1-18:0, 2-16:1) -> CoA + triglyceride (1-18:0, 2-16:1, 3-16:1) in the endoplasmic reticulum membrane. diacylglycerol acyltransferase (1-18:0, 2-16:1, 3-16:1), ER membrane (EC 2.3.1.20, 2.3.1.22, 2.3.1.26), encoded by C5DVR1_ZYGRC or C5DXS1_ZYGRC.
- palmitoleoyl-CoA(4-) + diglyceride (1-18:0, 2-18:1) -> CoA + triglyceride (1-18:0, 2-18:1, 3-16:1) in the endoplasmic reticulum membrane. diacylglycerol acyltransferase (1-18:0, 2-18:1, 3-16:1), ER membrane (EC 2.3.1.20, 2.3.1.22, 2.3.1.26), encoded by C5DVR1_ZYGRC or C5DXS1_ZYGRC.
- palmitoleoyl-CoA(4-) + diglyceride (1-18:1, 2-16:1) -> CoA + triglyceride (1-18:1, 2-16:1, 3-16:1) in the endoplasmic reticulum membrane. diacylglycerol acyltransferase (1-18:1, 2-16:1, 3-16:1), ER membrane (EC 2.3.1.20, 2.3.1.22, 2.3.1.26), encoded by C5DVR1_ZYGRC or C5DXS1_ZYGRC.
- palmitoleoyl-CoA(4-) + diglyceride (1-18:1, 2-18:1) -> CoA + triglyceride (1-18:1, 2-18:1, 3-16:1) in the endoplasmic reticulum membrane. diacylglycerol acyltransferase (1-18:1, 2-18:1, 3-16:1), ER membrane (EC 2.3.1.20, 2.3.1.22, 2.3.1.26), encoded by C5DVR1_ZYGRC or C5DXS1_ZYGRC.